Riboflavin biosynthesis in Sulfuracidifex metallicus DSM 6482 = JCM 9184

Class: Cofactor biosynthesis. Proteins placed by automatic annotation (unreviewed entries).

Sub-pathway: riboflavin from 2-hydroxy-3-oxobutyl phosphate and 5-amino-6-(D-ribitylamino)uracil
Step 1 of 2: 6,7-dimethyl-8-ribityllumazine synthase (EC 2.5.1.78). Genes: ribH (GC250_02120, A0A6A9QM01)
  (2S)-2-hydroxy-3-oxobutyl phosphate + 5-amino-6-(D-ribitylamino)uracil = 6,7-dimethyl-8-(1-D-ribityl)lumazine + phosphate + 2 H2O + H(+) [RHEA:26152]
Step 2 of 2: riboflavin synthase (EC 2.5.1.9). Genes: GC250_02125 (A0A6A9QGY9)
  2 6,7-dimethyl-8-(1-D-ribityl)lumazine + H(+) = 5-amino-6-(D-ribitylamino)uracil + riboflavin [RHEA:20772]

Not placed at a step:
Other members. Genes: GC250_02130 (A0A6A9QGF3)
